DNA replication - Brevundimonas fontaquae
KEGG pathway bfq03030
Organism: Brevundimonas fontaquae (Prokaryotes > Bacteria > Alphaproteobacteria > Brevundimonas)
Derived from the reference map by orthology, which does not show that the pathway is active here.
Only part of this genome's gene assignments is listed here.
Class: Genetic Information Processing > Replication and repair

Genes
  ligA (JX001_12100): DNA ligase (NAD+) [K01972; EC 6.5.1.2]
  polA (JX001_01630): DNA polymerase I [K02335; EC 2.7.7.7]
  dnaE (JX001_09730): DNA polymerase III subunit alpha [K02337; EC 2.7.7.7]
  JX001_11750: DNA polymerase III subunit chi [K02339; EC 2.7.7.7]
  dnaQ (JX001_01820): DNA polymerase III subunit epsilon [K02342; EC 2.7.7.7]
  rnhA (JX001_10270): ribonuclease HI [K03469; EC 3.1.26.4]
